1,4-dihydroxy-2-naphthoate biosynthesis in Macrococcus lamae

Class: Quinol/quinone metabolism. Proteins placed by automatic annotation (unreviewed entries).

Sub-pathway: 1,4-dihydroxy-2-naphthoate from chorismate
Step 2 of 7: 2-succinyl-5-enolpyruvyl-6-hydroxy-3-cyclohexene-1-carboxylic-acid synthase (EC 2.2.1.9). Genes: menD (ERX29_08625, A0A4R6BT13)
  isochorismate + 2-oxoglutarate + H(+) = 5-enolpyruvoyl-6-hydroxy-2-succinyl-cyclohex-3-ene-1-carboxylate + CO2 [RHEA:25593]
Step 3 of 7: 2-succinyl-6-hydroxy-2,4-cyclohexadiene-1-carboxylate synthase (EC 4.2.99.20). Genes: menH (ERX29_08630, A0A4R6BT44)
  5-enolpyruvoyl-6-hydroxy-2-succinyl-cyclohex-3-ene-1-carboxylate = (1R,6R)-6-hydroxy-2-succinyl-cyclohexa-2,4-diene-1-carboxylate + pyruvate [RHEA:25597]
Step 5 of 7: o-succinylbenzoate--CoA ligase (EC 6.2.1.26). Genes: menE (ERX29_08640, A0A4R6BSY0)
  2-succinylbenzoate + ATP + CoA = 2-succinylbenzoyl-CoA + AMP + diphosphate [RHEA:17009]
Step 6 of 7: 1,4-dihydroxy-2-naphthoyl-CoA synthase (EC 4.1.3.36). Genes: menB (ERX29_08635, A0A4R6BSY2)
  2-succinylbenzoyl-CoA + H(+) = 1,4-dihydroxy-2-naphthoyl-CoA + H2O [RHEA:26562]
